A KEGG organism pathway
Organism: Amygdalobacter indicium (Prokaryotes > Bacteria > Clostridia > Amygdalobacter)
Projected from a reference pathway through KEGG orthologs, so not all of it need apply to this organism.
Only part of this genome's gene assignments is listed here.

[Reactions]
* 3'-Phosphoadenylyl sulfate => Adenylyl sulfate. 3'-Phosphoadenylyl sulfate + H2O <=> Adenylyl sulfate + Orthophosphate (R00508, EC 3.1.3.7). Catalysed by bifunctional oligoribonuclease and PAP phosphatase NrnA: PYS61_01720.

This pathway is Sulfur metabolism - Amygdalobacter indicium.
KEGG pathway aim00920
Class: Metabolism > Energy metabolism
